UMP biosynthesis via salvage pathway in Zygosaccharomyces mellis

Class: Pyrimidine metabolism. Proteins placed by automatic annotation (unreviewed entries).

Sub-pathway: UMP from uridine
Step 1 of 1: uridine/cytidine kinase (EC 2.7.1.48). Genes: URK1 (ZYGM_004796, A0A4C2E2Z6)
  uridine + ATP = UMP + ADP + H(+) [RHEA:16825]
  cytidine + ATP = CMP + ADP + H(+) [RHEA:24674]
